Carbohydrate metabolism > oligosaccharide metabolism > galactinol-sucrose galactosyltransferase
Oryza brachyantha, MapMan bin assignment (PLAZA 5.0)

Identifier: 3.4.5
Parent bin: Carbohydrate metabolism > oligosaccharide metabolism

Genes assigned to this bin (2):
- LOC102718842 (probable galactinol--sucrose galactosyltransferase 6)
- LOC102722414 (probable galactinol--sucrose galactosyltransferase 1)
